MapMan bin: RNA biosynthesis > transcriptional regulation > AP2/ERF  transcription factor superfamily > transcription factor (AP2)
Species: Magnolia biondii
Database: MapMan bin assignment (PLAZA 5.0)
Identifier: 15.5.7.3
Parent bin: RNA biosynthesis > transcriptional regulation > AP2/ERF  transcription factor superfamily

Genes assigned to this bin (20):
MBI19_g25065_MAGBIO, MBI04_g47135_MAGBIO, MBI01_g39230_MAGBIO, MBI08_g46540_MAGBIO, MBI16_g06072_MAGBIO, MBI12_g12389_MAGBIO, MBI14_g17375_MAGBIO, MBI11_g20528_MAGBIO, MBI05_g38505_MAGBIO, MBI16_g25206_MAGBIO, MBI16_g31780_MAGBIO, MBI16_g32076_MAGBIO, MBI08_g33505_MAGBIO, MBI16_g12478_MAGBIO, MBI13_g11331_MAGBIO, MBI15_g26072_MAGBIO, MBI19_g41434_MAGBIO, MBI04_g10408_MAGBIO, MBI08_g46378_MAGBIO, MBI05_g35463_MAGBIO
